Pyrimidine biosynthesis in Barnesiella viscericola DSM 18177 C46

Genome GCF_000512915.1 (Bacteroidota); 8 of 10 orthologous groups present.

- PyrB, Asparta (COG0540; Hte carbamoyltransferase, catalytic subunit): BARVI_RS09520 (WP_025279022.1, 304 aa)
- AllB, Dihydroorotase (COG0044; EC 3.5.2.3): BARVI_RS08980 (WP_025278916.1, 453 aa)
- PyrD, Dihydroorotate dehydrogenase (COG0167; EC 1.3.5.2): BARVI_RS01080 (WP_025277442.1, 303 aa)
- PyrE, Orotate phosphoribosyltransferase (COG0461; EC 2.4.2.10): BARVI_RS10655 (WP_025279230.1, 217 aa)
- PyrF, Orotidine-5'-phosphate decarboxylase (COG0284; EC 4.1.1.23): BARVI_RS01855 (WP_025277593.1, 276 aa)
- Adk, Adenylate kinase (COG0563; EC 2.7.4.3): BARVI_RS06105 (WP_025278393.1, 190 aa)
- PyrH, Uridylate kinase (COG0528; EC 2.7.4.22): BARVI_RS09170 (WP_025278954.1, 236 aa)
- PyrG, CTP synthase (UTP-ammonia lyase) (COG0504; EC 6.3.4.2): BARVI_RS03395 (WP_025277877.1, 534 aa)
Not found in this genome: PyrC (COG0418), Ndk (COG0105)
